Complex: Predicted complex CD164L2-SLC19A1
Organism: Homo sapiens
Complex Portal accession: CPX-13944

Components:
SLC19A1 (Reduced folate transporter, UniProt P41440)
CD164L2 (CD164 sialomucin-like 2 protein, UniProt Q6UWJ8)

hu.MAP: huMAP3_00811.1
Evidence: machine learning method evidence used in automatic assertion (ECO:0008004)